A KEGG organism pathway
Organism: Rickettsia conorii (Prokaryotes > Bacteria > Alphaproteobacteria > Rickettsia)
Genes are placed on KEGG's reference pathway by orthology. The organism may not use every step.

[Reaction sequence 1]
1. ADP => dADP. dADP + Thioredoxin disulfide + H2O <=> Thioredoxin + ADP (R02017, EC 1.17.4.1). Catalysed by ribonucleoside-diphosphate reductase alpha chain: nrdA (RC0647); ribonucleoside-diphosphate reductase beta chain: nrdB (RC0651).
2. dADP <=> dATP. ATP + dADP <=> ADP + dATP (R01137, EC 2.7.4.6). Catalysed by nucleoside-diphosphate kinase: ndk (RC0083).
3. New starting compound: GDP => dGDP. dGDP + Thioredoxin disulfide + H2O <=> GDP + Thioredoxin (R02019, EC 1.17.4.1). Catalysed by ribonucleoside-diphosphate reductase alpha chain: nrdA; ribonucleoside-diphosphate reductase beta chain: nrdB.
4. dGDP <=> dGTP. ATP + dGDP <=> ADP + dGTP (R01857, EC 2.7.4.6). Catalysed by nucleoside-diphosphate kinase: ndk.
5. New starting compound: CDP => dCDP. dCDP + Thioredoxin disulfide + H2O <=> Thioredoxin + CDP (R02024, EC 1.17.4.1). Catalysed by ribonucleoside-diphosphate reductase alpha chain: nrdA; ribonucleoside-diphosphate reductase beta chain: nrdB.
6. dCDP => dCTP. ATP + dCDP <=> ADP + dCTP (R02326, EC 2.7.4.6). Catalysed by nucleoside-diphosphate kinase: ndk.
7. New starting compound: UDP => dUDP. dUDP + Thioredoxin disulfide + H2O <=> Thioredoxin + UDP (R02018, EC 1.17.4.1). Catalysed by ribonucleoside-diphosphate reductase alpha chain: nrdA; ribonucleoside-diphosphate reductase beta chain: nrdB.
8. dUDP => dUTP. ATP + dUDP <=> ADP + dUTP (R02331, EC 2.7.4.6). Catalysed by nucleoside-diphosphate kinase: ndk.

[Reaction sequence 2 (genes listed for only part of it)]
1. IMP => N6-(1,2-Dicarboxyethyl)-AMP. Reaction R01135. No gene is listed for this step.
2. N6-(1,2-Dicarboxyethyl)-AMP => AMP. Reaction R01083. No gene is listed for this step.
3. AMP <=> ADP. ATP + AMP <=> 2 ADP (R00127, EC 2.7.4.3). Catalysed by adenylate kinase: adk (RC0985).
4. ADP <=> ATP. ATP + NDP <=> ADP + Nucleoside triphosphate (R00331, EC 2.7.4.6). Catalysed by nucleoside-diphosphate kinase: ndk.

[Reaction sequence 3 (genes listed for only part of it)]
1. IMP => Xanthosine 5'-phosphate. Reaction R01130. No gene is listed for this step.
2. Xanthosine 5'-phosphate => GMP. Reaction R01230 or R01231. No gene is listed for this step.
3. GMP <=> GDP. ATP + GMP <=> ADP + GDP (R00332, EC 2.7.4.8). Catalysed by guanylate kinase: gmk (RC1194).
4. GDP <=> GTP. ATP + GDP <=> ADP + GTP (R00330, EC 2.7.4.6). Catalysed by nucleoside-diphosphate kinase: ndk.

[Further reactions]
1-(5-Phospho-D-ribosyl)-5-amino-4-imidazolecarboxylate <=> 1-(5'-Phosphoribosyl)-5-amino-4-(N-succinocarboxamide)-imidazole. ATP + 1-(5-Phospho-D-ribosyl)-5-amino-4-imidazolecarboxylate + L-Aspartate <=> ADP + Orthophosphate + 1-(5'-Phosphoribosyl)-5-amino-4-(N-succinocarboxamide)-imidazole (R04591, EC 6.3.2.6). Catalysed by phosphoribosylaminoimidazole-succinocarboxamide synthase: purC (RC0294).
Adenosine => Inosine. Adenosine + H2O <=> Inosine + Ammonia (R01560, EC 3.5.4.4). Catalysed by purine-nucleoside/S-methyl-5'-thioadenosine phosphorylase / adenosine deaminase: RC0672.
Inosine <=> Hypoxanthine. Inosine + Orthophosphate <=> Hypoxanthine + alpha-D-Ribose 1-phosphate (R01863, EC 2.4.2.1). Catalysed by purine-nucleoside/S-methyl-5'-thioadenosine phosphorylase / adenosine deaminase: RC0672.
Guanosine <=> Guanine. Guanosine + Orthophosphate <=> Guanine + alpha-D-Ribose 1-phosphate (R02147, EC 2.4.2.1). Catalysed by purine-nucleoside/S-methyl-5'-thioadenosine phosphorylase / adenosine deaminase: RC0672.
dAMP <=> dADP. ATP + dAMP <=> ADP + dADP (R01547, EC 2.7.4.3). Catalysed by adenylate kinase: adk.
Adenosine <=> Adenine. Adenosine + Orthophosphate <=> Adenine + alpha-D-Ribose 1-phosphate (R01561, EC 2.4.2.1). Catalysed by purine-nucleoside/S-methyl-5'-thioadenosine phosphorylase / adenosine deaminase: RC0672.
dGMP <=> dGDP. ATP + dGMP <=> ADP + dGDP (R02090, EC 2.7.4.8). Catalysed by guanylate kinase: gmk.
dZMP => dZDP. dZMP + ATP <=> dZDP + ADP (R12852, EC 2.7.4.8). Catalysed by guanylate kinase: gmk.
dZDP => dZTP. dZDP + ATP <=> dZTP + ADP (R12853, EC 2.7.4.6). Catalysed by nucleoside-diphosphate kinase: ndk.
dGTP => Deoxyguanosine. dGTP + H2O <=> Deoxyguanosine + Triphosphate (R01856, EC 3.1.5.1). Catalysed by dGTPase: dgtP (RC0094).
Guanosine 3'-diphosphate 5'-triphosphate <=> Guanosine 3',5'-bis(diphosphate). Guanosine 3'-diphosphate 5'-triphosphate + H2O <=> Guanosine 3',5'-bis(diphosphate) + Orthophosphate (R03409, EC 3.6.1.11, 3.6.1.40). Catalysed by exopolyphosphatase / guanosine-5'-triphosphate,3'-diphosphate pyrophosphatase: gppA (RC0392).
IDP <=> ITP. ATP + IDP <=> ADP + ITP (R00722, EC 2.7.4.6). Catalysed by nucleoside-diphosphate kinase: ndk.
dIDP <=> dITP. ATP + dIDP <=> ADP + dITP (R03530, EC 2.7.4.6). Catalysed by nucleoside-diphosphate kinase: ndk.

This pathway is Purine metabolism - Rickettsia conorii.
KEGG pathway rco00230
Class: Metabolism > Nucleotide metabolism

[Modules complete in this genome]
Deoxyribonucleotide biosynthesis, ADP/GDP/CDP/UDP => dATP/dGTP/dCTP/dUTP (M00053)
